Organism: Armadillidium nasatum. Proteins placed by automatic annotation (unreviewed entries).

Sub-pathway: UMP from uridine
Step 1 of 1: uridine/cytidine kinase (EC 2.7.1.48). Genes: uck2 (Anas_00977, A0A5N5STX9)
  uridine + ATP = UMP + ADP + H(+) [RHEA:16825]
  cytidine + ATP = CMP + ADP + H(+) [RHEA:24674]
Step 1 of 1: uridine/cytidine kinase (EC 2.7.1.48). Genes: UCKL1_0 (Anas_08382, A0A5N5SNI4), UCKL1_1 (Anas_03187, A0A5N5SWA3)
  cytidine + ATP = CMP + ADP + H(+) [RHEA:24674]
  uridine + ATP = UMP + ADP + H(+) [RHEA:16825]

Pathway: UMP biosynthesis via salvage pathway (pyrimidine metabolism) in Armadillidium nasatum.
